A KEGG organism pathway
Organism: Paraburkholderia atlantica CCGE1002 (Prokaryotes > Bacteria > Betaproteobacteria > Paraburkholderia)
Projected from a reference pathway through KEGG orthologs, so not all of it need apply to this organism.

Interactions and regulation (reference wiring, genes placed by orthology):
Key: -> activation, -| inhibition, => induced expression, =| repressed expression, --- binding, -+- dissociation, ..> indirect effect, -/- lost interaction, ... state change.
BC1002_1891 [iscS] -> BC1002_5268 [TST]
BC1002_1891 [iscS] -> BC1002_2040 [tusA]
BC1002_1381 [moaD]/BC1002_5927 [moaD] --- BC1002_0258 [moeB]/BC1002_7242 [moeZR]
BC1002_1381 [moaD]/BC1002_5927 [moaD] -> BC1002_1382 [MOCS2B]
BC1002_1891 [iscS] -> BC1002_0258 [moeB]/BC1002_7242 [moeZR]

Genes:
BC1002_1891: cysteine desulfurase IscS [K04487; EC 2.8.1.7]
BC1002_5268: Rhodanese domain protein [K01011; EC 2.8.1.1, 2.8.1.2]
BC1002_2040: SirA family protein [K04085; EC 2.8.1.-]
BC1002_0456: tRNA (5-methylaminomethyl-2-thiouridylate)-methyltransferase [K00566; EC 2.8.1.13]
BC1002_1382: molybdopterin biosynthesis MoaE protein [K03635; EC 2.8.1.12]
BC1002_2155: molybdenum cofactor biosynthesis protein A [K03639; EC 4.1.99.22]
BC1002_1381: molybdopterin converting factor, subunit 1 [K03636]
BC1002_5927: thiamineS protein [K03636]
BC1002_0258: UBA/THIF-type NAD/FAD binding protein [K21029; EC 2.7.7.80]
BC1002_7242: UBA/THIF-type NAD/FAD binding protein [K21147; EC 2.7.7.80, 2.7.7.-, 2.8.1.11, 2.8.1.-]
BC1002_2547: molybdenum cofactor biosynthesis protein C [K03637; EC 4.6.1.17]
BC1002_2197: molybdenum cofactor synthesis domain protein [K03831; EC 2.7.7.75]
BC1002_2832: thiamine biosynthesis protein ThiS [K03154]

This pathway is Sulfur relay system - Paraburkholderia atlantica CCGE1002.
KEGG pathway bge04122
Class: Genetic Information Processing > Folding, sorting and degradation
